# Coenzyme metabolism > lipoic acid biosynthesis > lipoyltransferase

Organism: Cucumis sativus
Source: MapMan bin assignment (MapMan store resource 536)

Genes assigned to this bin (3):
- csav3_2g007240
- csav3_5g035090
- csav3_1g042440

Identifier: 7.15.2
Parent bin: Coenzyme metabolism > lipoic acid biosynthesis
